Organism: Saccharum spontaneum
Source: MapMan bin assignment (PLAZA 5.0)

Genes assigned to this bin (3):
- Sspon.04G0002100-1A
- Sspon.04G0002100-2B
- Sspon.04G0002070-1A

MapMan bin: Amino acid metabolism > degradation > lysine > bifunctional lysine ketoglutarate reductase and saccharopine dehydrogenase
Identifier: 4.2.4.1
Parent bin: Amino acid metabolism > degradation > lysine
